Nucleotides and nucleic acids in Brevibacterium yomogidense B Co 03 10
Subsystem of EMBL GEMs Brevibacterium yomogidense B Co 03 10, a genome-scale metabolic model of Brevibacterium yomogidense B Co 03 10. It holds 5 reactions and 1 gene.
The model file names no subsystems; reactions are grouped by the subsystem or pathway that their identifiers have in BiGG, VMH, KEGG or MetaCyc, so a group may be only a fragment of its pathway.

1. 3  nucleotidase  3  AMP, EC 3.1.3.6
   H2O + 3'-AMP => Adenosine + Phosphate  (cytosol)
   Genes: WP_087008527.1

2. 3  nucleotidase  3  UMP, EC 3.1.3.6
   H2O + 3'-UMP => Phosphate + Uridine  (cytosol)
   Genes: WP_087008527.1

3. 3  nucleotidase  3  cMP, EC 3.1.3.6
   H2O + 3'-cmp => Cytidine + Phosphate  (cytosol)
   Genes: WP_087008527.1

4. 3  nucleotidase  guanosine 3  phosphate, EC 3.1.3.6
   H2O + 3'-GMP => Guanosine + Phosphate  (cytosol)
   Genes: WP_087008527.1

5. Deoxycytidine kinase, EC 2.7.1.145, 2.7.1.213, 2.7.1.74
   ATP + Deoxycytidine => ADP + DCMP + H+  (cytosol)